Pyruvate oxidation in Priestia aryabhattai K13

Genome GCF_002688605.1 (Bacilli); 6 of 10 orthologous groups present.

- AcoB, Pyruvate/2-oxoglutarate/acetoin dehydrogenase complex, dehydrogenase (E1) component, beta subunit (COG0022; EC 1.2.4.1): CR091_RS06680 (WP_013056055.1, 325 aa), CR091_RS09165 (WP_034264586.1, 344 aa), CR091_RS21685 (WP_013084975.1, 327 aa)
- AceF, Pyruvate/2-oxoglutarate dehydrogenase complex, dihydrolipoamide acyltransferase (E2) component (COG0508; EC 2.3.1.12): CR091_RS06685 (WP_099330765.1, 433 aa), CR091_RS09170 (WP_099330854.1, 408 aa), CR091_RS14555 (WP_099000294.1, 433 aa), CR091_RS21680 (WP_049166191.1, 419 aa)
- PorA, Pyruvate:ferredoxin oxidoreductase or related 2-oxoacid:ferredoxin oxidoreductase, alpha subunit (COG0674; EC 1.2.7.1): CR091_RS20065 (WP_013058800.1, 585 aa)
- PorB, Pyruvate:ferredoxin oxidoreductase or related 2-oxoacid:ferredoxin oxidoreductase, beta subunit (COG1013; EC 1.2.7.1): CR091_RS20060 (WP_013058799.1, 288 aa)
- PorG, Pyruvate:ferredoxin oxidoreductase or related 2-oxoacid:ferredoxin oxidoreductase, gamma subunit (COG1014; EC 1.2.7.1): CR091_RS20065 (WP_013058800.1, 585 aa)
- AcoA, TPP-dependent pyruvate or acetoin dehydrogenase subunit alpha (COG1071; EC 1.2.4.1): CR091_RS06675 (WP_013056054.1, 371 aa), CR091_RS09160 (WP_099331365.1, 331 aa), CR091_RS21690 (WP_013084976.1, 330 aa)
Not found in this genome: PorD (COG1144), PflD (COG1882), AceE (COG2609), PDC1 (COG3961)
